Organism: Arenibacter echinorum. Proteins placed by automatic annotation (unreviewed entries).

Sub-pathway: GMP from XMP (L-Gln route)
Step 1 of 1: GMP synthase (glutamine-hydrolyzing) (EC 6.3.5.2). Genes: guaA (LV92_00321, A0A327RJG5)
  XMP + L-glutamine + ATP + H2O = GMP + L-glutamate + AMP + diphosphate + 2 H(+) [RHEA:11680]

Pathway: GMP biosynthesis (purine metabolism) in Arenibacter echinorum.
